A KEGG organism pathway
Organism: Physeter macrocephalus (sperm whale) (Eukaryotes > Animals > Mammals > Artiodactyla)
Projected from a reference pathway through KEGG orthologs, so not all of it need apply to this organism.

## Interactions and regulation (reference wiring, genes placed by orthology)
* Key: -> activation, -| inhibition, => induced expression, =| repressed expression, --- binding, -+- dissociation, ..> indirect effect, -/- lost interaction, ... state change.
* CD40LG -> CD40

## Genes
* TNF (102983069): tumor necrosis factor [K03156]
* CD40 (102979165): tumor necrosis factor receptor superfamily member 5 [K03160]
* CD40LG (102974041): CD40 ligand [K03161]
* IL3 (102973496): interleukin 3 [K04736]
* IL5 (102983351): interleukin-5 [K05428]
* IL4 (102983897): interleukin-4 [K05430]
* IL9 (102989038): interleukin-9 [K05432]
* IL13 (102989542): interleukin-13 [K05435]
* IL10 (102973585): interleukin-10 [K05443]
* 102973764: MHC class II antigen [K06752]
* 102973944: MHC class II antigen [K06752]
* 102974479: MHC class II antigen [K06752]
* 102976012: MHC class II antigen [K06752]
* 102976287: MHC class II antigen [K06752]
* 102978546: MHC class II antigen [K06752]
* 102992942: MHC class II antigen [K06752]
* 102994322: MHC class II antigen [K06752]
* 102994605: MHC class II antigen [K06752]
* FCER1G (102989924): high affinity immunoglobulin epsilon receptor subunit gamma [K07983]
* FCER1A (102995434): high affinity immunoglobulin epsilon receptor subunit alpha isoform X1 [K08089]
* MS4A2 (102984169): high affinity immunoglobulin epsilon receptor subunit beta [K08090]
* 102973861: LOW QUALITY PROTEIN: bone marrow proteoglycan [K10786]
* EPX (102994415): eosinophil peroxidase [K10788; EC 1.11.1.7]
* 129391332: eotaxin-like [K16597]

This pathway is Asthma - Physeter macrocephalus (sperm whale).
KEGG pathway pcad05310
Class: Human Diseases > Immune disease

Asthma is a complex syndrome with many clinical phenotypes in both adults and children. Its major characteristics include a variable degree of airflow obstruction, bronchial hyperresponsiveness, and airway inflammation. Inhaled allergens encounter antigen presenting cells (APC) that line the airway. Upon recognition of the antigen and activation by APC, naive T cells differentiate into TH2 cells. Activated TH2 stimulate the formation of IgE by B cells. IgE molecules bind to IgE receptors located on mast cells. The crosslinking of mast-cell-bound IgE by allergens leads to the release of biologically active mediators (histamine, leukotrienes) by means of degranulation and, so, to the immediate symptoms of allergy. Mast cells also release chemotactic factors that contribute to the recruitment of inflammatory cells, particularly eosinophils, whose proliferation and differentiation from bone marrow progenitors is promoted by IL-5. The activation of eosinophils leads to release of toxic granules and oxygen free radicals that lead to tissue damage and promote the development of chronic inflammation.
